# Tyrosine metabolism - Spiribacter curvatus
KEGG pathway spiu00350
Organism: Spiribacter curvatus (Prokaryotes > Bacteria > other Gammaproteobacteria > Spiribacter)
Derived from the reference map by orthology, which does not show that the pathway is active here.
Class: Metabolism > Amino acid metabolism

## Reactions
L-Tyrosine <=> 3-(4-Hydroxyphenyl)pyruvate. L-Tyrosine + 2-Oxoglutarate <=> 3-(4-Hydroxyphenyl)pyruvate + L-Glutamate (R00734, EC 2.6.1.1, 2.6.1.9). Catalysed by aspartate aminotransferase: SPICUR_03615; histidinol-phosphate aminotransferase: SPICUR_06505.
Tyramine => 4-Hydroxyphenylacetaldehyde. Tyramine + H2O + Oxygen <=> 4-Hydroxyphenylacetaldehyde + Ammonia + Hydrogen peroxide (R02382, EC 1.4.3.4). Catalysed by monoamine oxidase: SPICUR_05910.
3-Fumarylpyruvate => Pyruvate + Fumarate. 3-Fumarylpyruvate + H2O <=> Fumarate + Pyruvate (R01085, EC 3.7.1.20). Catalysed by fumarylpyruvate hydrolase: SPICUR_09445.
Succinate semialdehyde => Succinate. Succinate semialdehyde + NAD+ + H2O <=> Succinate + NADH + H+ (R00713, EC 1.2.1.16). Catalysed by succinate-semialdehyde dehydrogenase / glutarate-semialdehyde dehydrogenase: SPICUR_02485.
Succinate semialdehyde => Succinate. Succinate semialdehyde + NADP+ + H2O <=> Succinate + NADPH + H+ (R00714, EC 1.2.1.16, 1.2.1.79). Catalysed by succinate-semialdehyde dehydrogenase / glutarate-semialdehyde dehydrogenase: SPICUR_02485.
Dopamine => 3,4-Dihydroxyphenylacetaldehyde. Dopamine + H2O + Oxygen <=> 3,4-Dihydroxyphenylacetaldehyde + Ammonia + Hydrogen peroxide (R04300, EC 1.4.3.4). Catalysed by monoamine oxidase: SPICUR_05910.
3-Methoxytyramine => 3-Methoxy-4-hydroxyphenylacetaldehyde. 3-Methoxytyramine + H2O + Oxygen <=> 3-Methoxy-4-hydroxyphenylacetaldehyde + Hydrogen peroxide + Ammonia (R04890, EC 1.4.3.4). Catalysed by monoamine oxidase: SPICUR_05910.
L-Noradrenaline => 3,4-Dihydroxymandelaldehyde. L-Noradrenaline + H2O + Oxygen <=> 3,4-Dihydroxymandelaldehyde + Ammonia + Hydrogen peroxide (R02532, EC 1.4.3.4). Catalysed by monoamine oxidase: SPICUR_05910.
L-Normetanephrine => 3-Methoxy-4-hydroxyphenylglycolaldehyde. L-Normetanephrine + H2O + Oxygen <=> 3-Methoxy-4-hydroxyphenylglycolaldehyde + Ammonia + Hydrogen peroxide (R04893, EC 1.4.3.4). Catalysed by monoamine oxidase: SPICUR_05910.
L-Adrenaline => 3,4-Dihydroxymandelaldehyde. L-Adrenaline + H2O + Oxygen <=> 3,4-Dihydroxymandelaldehyde + Methylamine + Hydrogen peroxide (R02919, EC 1.4.3.4). Catalysed by monoamine oxidase: SPICUR_05910.
L-Metanephrine => 3-Methoxy-4-hydroxyphenylglycolaldehyde. L-Metanephrine + H2O + Oxygen <=> 3-Methoxy-4-hydroxyphenylglycolaldehyde + Hydrogen peroxide + Methylamine (R04894, EC 1.4.3.4). Catalysed by monoamine oxidase: SPICUR_05910.
3,4-Dihydroxyphenylethyleneglycol <=> 3,4-Dihydroxymandelaldehyde. 3,4-Dihydroxyphenylethyleneglycol + NAD+ <=> 3,4-Dihydroxymandelaldehyde + NADH + H+ (R04880, EC 1.1.1.1). Catalysed by S-(hydroxymethyl)glutathione dehydrogenase / alcohol dehydrogenase: SPICUR_00845.
